Phosphatidylserine biosynthesis in Oreochromis aureus

Class: Phospholipid metabolism. Proteins placed by automatic annotation (unreviewed entries).

Member: L-serine-phosphatidylethanolamine phosphatidyltransferase (EC 2.7.8.29). Genes: ptdss1a (A0A668TWL8), PTDSS1 (A0A668VUM5)
  a 1,2-diacyl-sn-glycero-3-phosphoethanolamine + L-serine = a 1,2-diacyl-sn-glycero-3-phospho-L-serine + ethanolamine [RHEA:27606]
Member: L-serine-phosphatidylethanolamine phosphatidyltransferase (EC 2.7.8.29). Genes: PTDSS2 (A0A668SUD0)
  a 1,2-diacyl-sn-glycero-3-phosphoethanolamine + L-serine = a 1,2-diacyl-sn-glycero-3-phospho-L-serine + ethanolamine [RHEA:27606]
  1-octadecanoyl-2-(9Z-octadecenoyl)-sn-glycero-3-phosphoethanolamine + L-serine = 1-octadecanoyl-2-(9Z-octadecenoyl)-sn-glycero-3-phospho-L-serine + ethanolamine [RHEA:40795]
  1-octadecanoyl-2-(5Z,8Z,11Z,14Z)-eicosatetraenoyl-sn-glycero-3-phosphoethanolamine + L-serine = 1-octadecanoyl-2-(5Z,8Z,11Z,14Z)-eicosatetraenoyl-sn-glycero-3-phosphoserine + ethanolamine [RHEA:41500]
  1-hexadecanoyl-2-(4Z,7Z,10Z,13Z,16Z,19Z-docosahexaenoyl)-sn-glycero-3-phosphoethanolamine + L-serine = 1-hexadecanoyl-2-(4Z,7Z,10Z,13Z,16Z,19Z-docosahexaenoyl)-sn-glycero-3-phosphoserine + ethanolamine [RHEA:41488]
  1-(1Z-octadecenyl)-2-(5Z,8Z,11Z,14Z- eicosatetraenoyl)-sn-glycero-3-phosphoethanolamine + L-serine = 1-(1Z-octadecenyl)-2-(5Z,8Z,11Z,14Z-eicosatetraenoyl)-sn-glycero-3-phospho-L-serine + ethanolamine [RHEA:41604]
  1-(1Z-octadecenyl)-2-(9Z-octadecenoyl)-sn-glycero-3-phosphoethanolamine + L-serine = 1-(1Z-octadecenyl)-2-(9Z-octadecenoyl)-sn-glycero-3-phospho-L-serine + ethanolamine [RHEA:41600]
  1-octadecanoyl-2-(4Z,7Z,10Z,13Z,16Z,19Z-docosahexaenoyl)-sn-glycero-3-phosphoethanolamine + L-serine = 1-octadecanoyl-2-(4Z,7Z,10Z,13Z,16Z,19Z-docosahexaenoyl)-sn-glycero-3-phosphoserine + ethanolamine [RHEA:41492]
  1-hexadecanoyl-2-(9Z-octadecenoyl)-sn-glycero-3-phosphoethanolamine + L-serine = 1-hexadecanoyl-2-(9Z-octadecenoyl)-sn-glycero-3-phospho-L-serine + ethanolamine [RHEA:41484]
  1-(1Z-octadecenyl)-2-(4Z,7Z,10Z,13Z,16Z,19Z-docosahexaenoyl)-sn-glycero-3-phosphoethanolamine + L-serine = 1-(1Z-octadecenyl)-2-(4Z,7Z,10Z,13Z,16Z,19Z-docosahexaenoyl)-sn-glycero-3-phospho-L-serine + ethanolamine [RHEA:41496]
Member: L-serine-phosphatidylethanolamine phosphatidyltransferase (EC 2.7.8.29). Genes: PTDSS2 (A0A668SSZ8)
  a 1,2-diacyl-sn-glycero-3-phosphoethanolamine + L-serine = a 1,2-diacyl-sn-glycero-3-phospho-L-serine + ethanolamine [RHEA:27606]
  1-hexadecanoyl-2-(9Z-octadecenoyl)-sn-glycero-3-phosphoethanolamine + L-serine = 1-hexadecanoyl-2-(9Z-octadecenoyl)-sn-glycero-3-phospho-L-serine + ethanolamine [RHEA:41484]
  1-(1Z-octadecenyl)-2-(9Z-octadecenoyl)-sn-glycero-3-phosphoethanolamine + L-serine = 1-(1Z-octadecenyl)-2-(9Z-octadecenoyl)-sn-glycero-3-phospho-L-serine + ethanolamine [RHEA:41600]
  1-octadecanoyl-2-(9Z-octadecenoyl)-sn-glycero-3-phosphoethanolamine + L-serine = 1-octadecanoyl-2-(9Z-octadecenoyl)-sn-glycero-3-phospho-L-serine + ethanolamine [RHEA:40795]
  1-octadecanoyl-2-(5Z,8Z,11Z,14Z)-eicosatetraenoyl-sn-glycero-3-phosphoethanolamine + L-serine = 1-octadecanoyl-2-(5Z,8Z,11Z,14Z)-eicosatetraenoyl-sn-glycero-3-phosphoserine + ethanolamine [RHEA:41500]
  1-(1Z-octadecenyl)-2-(4Z,7Z,10Z,13Z,16Z,19Z-docosahexaenoyl)-sn-glycero-3-phosphoethanolamine + L-serine = 1-(1Z-octadecenyl)-2-(4Z,7Z,10Z,13Z,16Z,19Z-docosahexaenoyl)-sn-glycero-3-phospho-L-serine + ethanolamine [RHEA:41496]
  1-octadecanoyl-2-(4Z,7Z,10Z,13Z,16Z,19Z-docosahexaenoyl)-sn-glycero-3-phosphoethanolamine + L-serine = 1-octadecanoyl-2-(4Z,7Z,10Z,13Z,16Z,19Z-docosahexaenoyl)-sn-glycero-3-phosphoserine + ethanolamine [RHEA:41492]
  1-(1Z-octadecenyl)-2-(5Z,8Z,11Z,14Z- eicosatetraenoyl)-sn-glycero-3-phosphoethanolamine + L-serine = 1-(1Z-octadecenyl)-2-(5Z,8Z,11Z,14Z-eicosatetraenoyl)-sn-glycero-3-phospho-L-serine + ethanolamine [RHEA:41604]
  1-hexadecanoyl-2-(4Z,7Z,10Z,13Z,16Z,19Z-docosahexaenoyl)-sn-glycero-3-phosphoethanolamine + L-serine = 1-hexadecanoyl-2-(4Z,7Z,10Z,13Z,16Z,19Z-docosahexaenoyl)-sn-glycero-3-phosphoserine + ethanolamine [RHEA:41488]
